Mitophagy - animal - Trematomus bernacchii (emerald rockcod)
KEGG pathway tben04137
Organism: Trematomus bernacchii (emerald rockcod) (Eukaryotes > Animals > Fishes > other Teleostei)
Genes are placed on KEGG's reference pathway by orthology. The organism may not use every step.
Class: Cellular Processes > Transport and catabolism

Mitochondria act as the energy powerhouse of the cell, and are essential for eukaryotic cells to grow and function normally. However, deleterious byproducts of oxidative phosphorylation process called reactive oxidative species (ROS) lead to mitochondrial dysfunction. If the damage is too excessive to be repaired, such mitochondria are selectively recognized and targeted for degradation by a specific mode of autophagy, termed mitophagy. The loss of the mitochondrial membrane potential can induce mitophagy, involving the kinase PINK1 and the E3 ligase Parkin. PINK1 serves as the sensor for the mitochondrial depolarization and recruits Parkin, followed by ubiquitin-dependent recruitment of mitophagy receptors. There are also several PINK1/Parkin-independent mitophagy pathways, in which a group of LIR-containing receptors are required in response to different stimuli. Mitophagy contributes to the maintenance of a healthy mitochondrial network and the prevention of programmed cell death.

Interactions and regulation (reference wiring, genes placed by orthology)
117471347 [AMFR] activates the complex of rps27a group (rps27a, ubb, 117488113 [RP-L40e], 117495686 [RP-L40e], 117500224 [RP-L40e], 117468667 [UBB_C]) + mfn1b group (mfn1b, mfn2, rhot2, fkbp16, fkbp8, tomm70, 117496336 [MFN1]) by ubiquitination.
smurf2 group (smurf2, smurf1, 117481437 [SMURF], 117482019 [SMURF]) activates the complex of rps27a group + mfn1b group by ubiquitination.
traf2b/117472809 [TRAF2]/117476319 [TRAF2] activates the complex of rps27a group + mfn1b group by ubiquitination.
marchf5/marchf5l activates the complex of rps27a group + mfn1b group by ubiquitination.
117476183 [AMBRA1] activates 117487489 [PINK1] and huwe1.
117487489 [PINK1] activates bcl2l1/117475611 [BCL2L1] by phosphorylation.
bcl2l1/117475611 [BCL2L1] inhibits pgam5.
pgam5 inhibits fundc1/117499159 [FUNDC1] by dephosphorylation.
fundc1/117499159 [FUNDC1] binds gabarapa group (gabarapa, map1lc3c, map1lc3a, map1lc3cl, map1lc3b, 117471353 [GABARAP], zgc:92606, 117484432 [GABARAP]).
huwe1 activates the complex of rps27a group + mfn1b group by ubiquitination.
The complex of 117487489 [PINK1] + tomm40/tomm40l/si:dkey-71l1.1 + tomm70 + 117481796 [TOM20]/117481912 [TOM20]/117481972 [TOM20] + tomm7 activates siah1, arih1 and becn1.
The complex of 117487489 [PINK1] + tomm40/tomm40l/si:dkey-71l1.1 + tomm70 + 117481796 [TOM20]/117481912 [TOM20]/117481972 [TOM20] + tomm7 activates prkn by phosphorylation.
arih1 activates the complex of rps27a group + mfn1b group by ubiquitination.
siah1 activates the complex of rps27a group + mfn1b group by ubiquitination.
prkn activates the complex of rps27a group + mfn1b group by ubiquitination.
prkn inhibits mfn2.
mfn2 binds opa1.
mul2/mul3 activates the complex of rps27a group + mfn1b group by ubiquitination.
usp8 activates prkn.
117483186 [USP15] inhibits mfn1b group.
mfn1b group binds tax1bp1a/tax1bp1b, sqstm1, calcoco2, optn and nbr1b/nbr1a.
calcoco2 binds gabarapa group.
sqstm1 binds gabarapa group.
tax1bp1a/tax1bp1b binds gabarapa group.
nbr1b/nbr1a binds gabarapa group.
optn binds gabarapa group.
usp30 inhibits mfn1b group.
csnk2a2a group (csnk2a2a, csnk2a2b, csnk2b, 117480521 [CSNK2A], 117493515 [CSNK2A], 117480476 [CSNK2B]) inhibits fundc1/117499159 [FUNDC1] by phosphorylation.
src/117489901 [SRC] inhibits fundc1/117499159 [FUNDC1] by phosphorylation.
ulk1a/ulk1b activates fundc1/117499159 [FUNDC1], bnip4/zgc:73226 and bnip3la/bnip3lb by phosphorylation.
bnip3la/bnip3lb binds gabarapa group.
bnip4/zgc:73226 binds gabarapa group.
eif2ak3 activates eif2s1b by phosphorylation.
eif2s1b activates atf4b/atf4a.
atf4b/atf4a induces expression of prkn.
hrasb group (hrasb, kras, rras, rras2, zgc:55558, si:ch73-116o1.2) indirectly activates hif1al/epas1a/hif1aa.
hif1al/epas1a/hif1aa induces expression of bnip4/zgc:73226 and bnip3la/bnip3lb.
mapk9 group (mapk9, mapk10, mapk8b, mapk8a) activates june/jun/117488775 [JUN] by phosphorylation.
e2f1 induces expression of bnip4/zgc:73226.
rela represses expression of bnip4/zgc:73226.
bcl2l13 binds gabarapa group.
fkbp16/fkbp8 binds gabarapa group.
mul2/mul3 binds gabarapa group.
samm50l/samm50 binds gabarapa group.
117472113 [PHB2]/117483830 [PHB2] binds gabarapa group.
nlrx1 binds gabarapa group.
mtx3/mtx2/117475788 [MTX] binds gabarapa group.
sp1 induces expression of bnip3la/bnip3lb.
tp53 induces expression of bnip3la/bnip3lb.
rabgef1l/rabgef1/117472908 [RABGEF1] activates rab5ab group (rab5ab, rab5aa, rab5b, rab5c, 117495535 [RAB5B], 117495537 [RAB5B], 117469347 [RAB5C], 117473863 [RAB5C]).
The complex of mon1a/mon1bb + ccz1 activates 117475485 [RAB7A]/si:dkey-13a21.4/117489841 [RAB7A].
prkn indirectly activates tfeb and tfe3b/117474233 [TFE3].
fis1 activates tbc1d17/si:dkey-238d18.4/117496625 [TBC1D15].
tbc1d17/si:dkey-238d18.4/117496625 [TBC1D15] activates 117475485 [RAB7A]/si:dkey-13a21.4/117489841 [RAB7A].

Genes
hrasb (117491619): HRas proto-oncogene, GTPase b [K02833]
117488113: ubiquitin-like [K02927]
117495686: LOW QUALITY PROTEIN: ubiquitin-60S ribosomal protein L40-like [K02927]
117500224: ubiquitin [K02927]
rps27a (117487210): ubiquitin-40S ribosomal protein S27a [K02977]
csnk2a2a (117471221): casein kinase 2, alpha prime polypeptide a [K03097; EC 2.7.11.1]
117480521: casein kinase II subunit alpha-like [K03097; EC 2.7.11.1]
csnk2a2b (117491831): casein kinase II subunit alpha' isoform X1 [K03097; EC 2.7.11.1]
117493515: casein kinase II subunit alpha [K03097; EC 2.7.11.1]
csnk2b (117477596): casein kinase II subunit beta [K03115]
117480476: casein kinase II subunit beta [K03115]
117472809: TNF receptor-associated factor 2-like [K03173; EC 2.3.2.27]
117476319: TNF receptor-associated factor 2-like [K03173; EC 2.3.2.27]
traf2b (117476522): TNF receptor-associated factor 2 [K03173; EC 2.3.2.27]
eif2s1b (117486954): eukaryotic translation initiation factor 2 subunit 1b [K03237]
atf4b (117492616): activating transcription factor 4b [K04374]
atf4a (117496522): cyclic AMP-dependent transcription factor ATF-4 isoform X1 [K04374]
mapk9 (117475749): mitogen-activated protein kinase 9 [K04440; EC 2.7.11.24]
mapk10 (117476691): mitogen-activated protein kinase 10 isoform X1 [K04440; EC 2.7.11.24]
mapk8b (117486395): LOW QUALITY PROTEIN: mitogen-activated protein kinase 8 [K04440; EC 2.7.11.24]
mapk8a (117499592): mitogen-activated protein kinase 8 isoform X1 [K04440; EC 2.7.11.24]
june (117474460): junE proto-oncogene, AP-1 transcription factor subunit [K04448]
117488775: transcription factor AP-1 [K04448]
jun (117496095): transcription factor AP-1 [K04448]
tp53 (117488086): cellular tumor antigen p53 [K04451]
siah1 (117491477): E3 ubiquitin-protein ligase Siah1 isoform X1 [K04506; EC 2.3.2.27]
prkn (117486002): E3 ubiquitin-protein ligase parkin [K04556; EC 2.3.2.31]
117475611: bcl-2-like protein 1 [K04570]
bcl2l1 (117494191): bcl-2-like protein 1 [K04570]
smurf2 (117479973): E3 ubiquitin-protein ligase SMURF2 isoform X1 [K04678; EC 2.3.2.26]
117481437: LOW QUALITY PROTEIN: E3 ubiquitin-protein ligase SMURF2-like [K04678; EC 2.3.2.26]
117482019: E3 ubiquitin-protein ligase SMURF2-like isoform X1 [K04678; EC 2.3.2.26]
smurf1 (117492634): E3 ubiquitin-protein ligase SMURF1 isoform X1 [K04678; EC 2.3.2.26]
sp1 (117489446): transcription factor Sp1 isoform X1 [K04684]
rela (117487719): transcription factor p65 isoform X1 [K04735]
117487489: serine/threonine-protein kinase PINK1, mitochondrial-like [K05688; EC 2.7.11.1]
src (117483562): proto-oncogene tyrosine-protein kinase Src [K05704; EC 2.7.10.2]
117489901: proto-oncogene tyrosine-protein kinase Src-like isoform X1 [K05704; EC 2.7.10.2]
mfn2 (117481476): mitofusin-2 [K06030; EC 3.6.5.-]
samm50l (117483256): outer membrane protein insertion porin family [K07277]
samm50 (117497231): outer membrane protein insertion porin family [K07277]
kras (117491315): GTPase KRas isoform X1 [K07827]
zgc:55558 (117492706): GTPase HRas [K07827]
rras (117469240): ras-related protein R-Ras [K07830]
rras2 (117471504): ras-related protein R-Ras2 [K07830]
si:ch73-116o1.2 (117485800): ras-related protein M-Ras [K07831]
rhot2 (117473851): mitochondrial Rho GTPase 2 [K07871; EC 3.6.5.-]
rab5ab (117468499): RAB5A, member RAS oncogene family, b [K07887]
rab5aa (117477963): RAB5A, member RAS oncogene family, a [K07887]
117495535: ras-related protein Rab-5C-like [K07888]
117495537: ras-related protein Rab-5C-like [K07888]
rab5b (117495888): ras-related protein Rab-5B [K07888]
117469347: ras-related protein Rab-5C-like [K07889]
117473863: ras-related protein Rab-5C-like [K07889]
rab5c (117492593): ras-related protein Rab-5C [K07889]
117475485: ras-related protein rab7 [K07897; EC 3.6.5.2]
si:dkey-13a21.4 (117475614): ras-related protein Rab-7a [K07897; EC 3.6.5.2]
117489841: ras-related protein rab7-like [K07897; EC 3.6.5.2]
hif1al (117471040): LOW QUALITY PROTEIN: hypoxia inducible factor 1 subunit alpha, like [K08268]
epas1a (117473509): LOW QUALITY PROTEIN: endothelial PAS domain-containing protein 1 [K08268]
hif1aa (117480326): hypoxia inducible factor 1 subunit alpha a [K08268]
becn1 (117473660): beclin-1 [K08334]
117471353: gamma-aminobutyric acid receptor-associated protein-like 2 [K08341]
zgc:92606 (117480215): gamma-aminobutyric acid receptor-associated protein-like 1 [K08341]
117484432: gamma-aminobutyric acid receptor-associated protein-like 2 [K08341]
gabarapa (117488115): GABA(A) receptor-associated protein a [K08341]
117468667: polyubiquitin-C [K08770]
ubb (117500212): polyubiquitin-B [K08770]
eif2ak3 (117469677): LOW QUALITY PROTEIN: eukaryotic translation initiation factor 2-alpha kinase 3 [K08860; EC 2.7.11.1]
117474233: transcription factor E3 [K09105]
tfe3b (117475685): transcription factor E3 [K09105]
foxo3b (117492428): forkhead box protein O3 [K09408]
foxo6b (117493744): forkhead box protein O3 [K09408]
foxo3a (117497110): forkhead box protein O3 [K09408]
fkbp16 (117491396): peptidyl-prolyl cis-trans isomerase FKBP8 [K09574; EC 5.2.1.8]
fkbp8 (117496006): peptidyl-prolyl cis-trans isomerase FKBP8 [K09574; EC 5.2.1.8]
map1lc3c (117481797): microtubule-associated proteins 1A/1B light chain 3C [K10435]
map1lc3a (117487146): microtubule-associated proteins 1A/1B light chain 3A [K10435]
map1lc3cl (117488890): microtubule-associated proteins 1A/1B light chain 3C [K10435]
map1lc3b (117491411): microtubule-associated proteins 1A/1B light chain 3B [K10435]
huwe1 (117493998): E3 ubiquitin-protein ligase HUWE1 isoform X1 [K10592; EC 2.3.2.26]
117471347: E3 ubiquitin-protein ligase AMFR-like [K10636; EC 2.3.2.36]
marchf5 (117475629): E3 ubiquitin-protein ligase MARCH5 [K10660; EC 2.3.2.27]
marchf5l (117482615): E3 ubiquitin-protein ligase MARCHF5 [K10660; EC 2.3.2.27]
tomm40 (117474973): mitochondrial import receptor subunit TOM40 [K11518]
tomm40l (117478332): mitochondrial import receptor subunit TOM40 [K11518]
si:dkey-71l1.1 (117490726): mitochondrial import receptor subunit TOM40 [K11518]
usp8 (117471427): ubiquitin carboxyl-terminal hydrolase 8 isoform X1 [K11839; EC 3.4.19.12]
usp30 (117496800): ubiquitin carboxyl-terminal hydrolase 30 isoform X1 [K11851; EC 3.4.19.12]
arih1 (117491639): ariadne-1 [K11968; EC 2.3.2.31]
nlrx1 (117471065): NLR family member X1 [K12653]
zgc:136908 (117474762): transitional endoplasmic reticulum ATPase [K13525]
vcp (117476032): transitional endoplasmic reticulum ATPase [K13525]
sqstm1 (117476129): sequestosome-1 [K14381]
zgc:73226 (117478973): BCL2/adenovirus E1B 19 kDa protein-interacting protein 3 [K15464]
bnip4 (117499636): BCL2 interacting protein 4 [K15464]
bnip3la (117472837): BCL2 interacting protein 3 like a [K15465]
bnip3lb (117478889): BCL2 interacting protein 3 like b [K15465]
bcl2l13 (117491473): Bcl-2-like protein 13 [K15485]
tfeb (117486464): transcription factor EB [K15590]
pgam5 (117498733): serine/threonine-protein phosphatase PGAM5, mitochondrial isoform X1 [K15637; EC 3.1.3.16]
mul2 (117488579): mitochondrial ubiquitin ligase activator of nfkb 1-A [K15688; EC 2.3.2.27]
mul3 (117488784): mitochondrial ubiquitin ligase activator of nfkb 1-A [K15688; EC 2.3.2.27]
opa1 (117495708): dynamin-like 120 kDa protein, mitochondrial isoform X1 [K17079; EC 3.6.5.5]
117472113: LOW QUALITY PROTEIN: prohibitin-2-like [K17081]
117483830: prohibitin-2-like [K17081]
e2f1 (117494423): transcription factor E2F1 [K17454]
tomm70 (117468681): mitochondrial import receptor subunit TOM70 [K17768]
117481796: mitochondrial import receptor subunit TOM20 homolog [K17770]
117481912: mitochondrial import receptor subunit TOM20 homolog [K17770]
117481972: mitochondrial import receptor subunit TOM20 homolog [K17770]
tomm7 (117478440): mitochondrial import receptor subunit TOM7 homolog [K17771]
117475788: metaxin [K17776]
mtx3 (117475971): metaxin [K17776]
mtx2 (117487184): metaxin [K17776]
atg9b (117488557): autophagy-related protein 9B [K17907]
atg9a (117492383): autophagy-related protein 9A [K17907]
fis1 (117488067): mitochondrial fission 1 protein [K17969]
117476183: LOW QUALITY PROTEIN: activating molecule in BECN1-regulated autophagy protein 1-like [K17985]
fundc1 (117476960): FUN14 domain-containing protein 1 [K17986]
117499159: FUN14 domain-containing protein 1 isoform X1 [K17986]
nbr1b (117469313): next to BRCA1 gene 1 protein isoform X1 [K17987]
nbr1a (117473561): NBR1 autophagy cargo receptor a isoform X1 [K17987]
tbc1d17 (117492408): TBC1 domain family member 17 [K19945]
optn (117483161): optineurin isoform X1 [K19946]
rabgef1l (117470350): RAB guanine nucleotide exchange factor (GEF) 1, like [K20131]
117472908: rab5 GDP/GTP exchange factor-like [K20131]
rabgef1 (117490668): LOW QUALITY PROTEIN: rab5 GDP/GTP exchange factor [K20131]
si:dkey-238d18.4 (117480304): TBC1 domain family member 15 [K20168]
117496625: TBC1 domain family member 15-like [K20168]
mon1a (117475567): vacuolar fusion protein MON1 homolog A isoform X1 [K20195]
mon1bb (117489472): vacuolar fusion protein MON1 homolog B [K20195]
117483186: LOW QUALITY PROTEIN: ubiquitin carboxyl-terminal hydrolase 15-like [K21343; EC 3.4.19.12]
tax1bp1a (117477943): tax1-binding protein 1 homolog A isoform X1 [K21347]
tax1bp1b (117480698): LOW QUALITY PROTEIN: tax1-binding protein 1 homolog B [K21347]
calcoco2 (117473523): calcium-binding and coiled-coil domain-containing protein 2 isoform X1 [K21348]
mfn1b (117495589): mitofusin 1 [K21356; EC 3.6.5.-]
117496336: mitofusin 1 [K21356; EC 3.6.5.-]
ulk1a (117473230): serine/threonine-protein kinase ULK1a [K21357; EC 2.7.11.1]
ulk1b (117476512): serine/threonine-protein kinase ULK1 [K21357; EC 2.7.11.1]
ccz1 (117473943): vacuolar fusion protein CCZ1 homolog isoform X1 [K27045]
